Organism: Palaeococcus pacificus DY20341, genome GCF_000725425.1 (Euryarchaeota); 3 of 6 orthologous groups of one pathway present.

- PpsA, Phosphoenolpyruvate synthase/pyruvate phosphate dikinase (COG0574; EC 2.7.9.1;EC 2.7.9.2): PAP_RS01335 (WP_048164237.1, 788 aa)
- PckG, Phosphoenolpyruvate carboxykinase, GTP-dependent (COG1274; EC 4.1.1.32): PAP_RS02520 (WP_048164546.1, 622 aa)
- SuhB, Archaeal fructose-1,6-bisphosphatase (COG0483; EC 3.1.3.11): PAP_RS05285 (WP_048165028.1, 252 aa)
Not found in this genome: PckA (COG1866), Fbp (COG0158), FbpC (COG3855)

Pathway or system: Gluconeogenesis.
